Glycolysis in Rhizocola hellebori

Class: Carbohydrate degradation. Proteins placed by automatic annotation (unreviewed entries).

Sub-pathway: D-glyceraldehyde 3-phosphate and glycerone phosphate from D-glucose
Step 2 of 4: glucose-6-phosphate isomerase (EC 5.3.1.9). Genes: pgi (Rhe02_31420, A0A8J3Q8K7)
  alpha-D-glucose 6-phosphate = beta-D-fructose 6-phosphate [RHEA:11816]
Step 3 of 4: diphosphate--fructose-6-phosphate 1-phosphotransferase (EC 2.7.1.90). Genes: pfk (Rhe02_98790, A0A8J3QLJ4)
  beta-D-fructose 6-phosphate + diphosphate = beta-D-fructose 1,6-bisphosphate + phosphate + H(+) [RHEA:13613]
Step 4 of 4: fructose-bisphosphate aldolase (EC 4.1.2.13). Genes: fba (Rhe02_79420, A0A8J3QHN0)
  beta-D-fructose 1,6-bisphosphate = D-glyceraldehyde 3-phosphate + dihydroxyacetone phosphate [RHEA:14729]

Sub-pathway: D-glyceraldehyde 3-phosphate from glycerone phosphate
Step 1 of 1: triose-phosphate isomerase (EC 5.3.1.1). Genes: tpiA (Rhe02_31360, A0A8J3Q6V9)
  D-glyceraldehyde 3-phosphate = dihydroxyacetone phosphate [RHEA:18585]

Sub-pathway: pyruvate from D-glyceraldehyde 3-phosphate
Step 2 of 5: phosphoglycerate kinase (EC 2.7.2.3). Genes: pgk (Rhe02_31350, A0A8J3VGN3)
  (2R)-3-phosphoglycerate + ATP = (2R)-3-phospho-glyceroyl phosphate + ADP [RHEA:14801]
Step 3 of 5: phosphoglycerate mutase (2,3-diphosphoglycerate-dependent) (EC 5.4.2.11); phosphoglycerate mutase (2,3-diphosphoglycerate-independent) (EC 5.4.2.12). Genes: gpmI (Rhe02_68110, A0A8J3QDH3)
  (2R)-2-phosphoglycerate = (2R)-3-phosphoglycerate [RHEA:15901]
Step 4 of 5: phosphopyruvate hydratase (EC 4.2.1.11). Genes: eno (Rhe02_50300, A0A8J3QA41), eno1 (Rhe02_80060, A0A8J3VK05)
  (2R)-2-phosphoglycerate = phosphoenolpyruvate + H2O [RHEA:10164]
Step 5 of 5: pyruvate kinase (EC 2.7.1.40). Genes: pyk (Rhe02_30780, A0A8J3Q700)
  pyruvate + ATP = phosphoenolpyruvate + ADP + H(+) [RHEA:18157]
